Organism: Anaerosphaera aminiphila DSM 21120. Proteins placed by automatic annotation (unreviewed entries).

Sub-pathway: (S)-malate from fumarate
Step 1 of 1: fumarate hydratase (EC 4.2.1.2). Genes: fumC (SAMN02745245_00086, A0A1M5NW07)
  (S)-malate = fumarate + H2O [RHEA:12460]

Not placed at a step:
Other members. Genes: SAMN02745245_01426 (A0A1M5TBT0)

Pathway: tricarboxylic acid cycle (carbohydrate metabolism) in Anaerosphaera aminiphila DSM 21120.
